pAo (panAsp-GEM): Histidine metabolism
Organism: Aspergillus oryzae
16 reactions and 16 genes.

reaction | equation | compartment | EC | gene rule | PMID
r765: Ureidoglycolate hydrolase | (-)-ureidoglycolate + H2O ⇌ CO2 + glyoxylate + 2 NH3 | cytoplasm | 3.5.3.19 | cluster_5303 | -
r774: ATP phosphoribosyltransferase | ATP + 5-phospho-alpha-D-ribose 1-diphosphate → diphosphate + 1-(5-phospho-D-ribosyl)-ATP | cytoplasm | 2.4.2.17 | cluster_234 | -
r767: Histidinol dehydrogenase | 1-(5-phospho-D-ribosyl)-ATP + H2O → diphosphate + phosphoribosyl-AMP | cytoplasm | 3.6.1.31 | cluster_1676 | -
r768: Histidinol dehydrogenase | phosphoribosyl-AMP + H2O → 1-(5-phospho-D-ribosyl)-5-[(5-phospho-D-ribosylamino)methylideneamino]imidazole-4-carboxamide | cytoplasm | 3.5.4.19 | cluster_1676 | -
r766: 5-proFAR isomerase | 1-(5-phospho-D-ribosyl)-5-[(5-phospho-D-ribosylamino)methylideneamino]imidazole-4-carboxamide → 5-[(5-phospho-1-deoxy-D-ribulos-1-ylamino)methylideneamino]-1-(5-phospho-D-ribosyl)imidazole-4-carboxamide | cytoplasm | 5.3.1.16 | cluster_11893 | -
r763: Glutamine amidotransferase cyclase | L-glutamine + 5-[(5-phospho-1-deoxy-D-ribulos-1-ylamino)methylideneamino]-1-(5-phospho-D-ribosyl)imidazole-4-carboxamide → 5-amino-1-(5-phospho-D-ribosyl)imidazole-4-carboxamide + D-erythro-1-(imidazol-4-yl)glycerol 3-phosphate + L-glutamate | cytoplasm | 2.4.2.- | cluster_5791 | -
r770: Histidinol-phosphate aminotransferase | L-glutamate + 3-(imidazol-4-yl)-2-oxopropyl phosphate → 2-oxoglutarate + L-histidinol phosphate | cytoplasm | 2.6.1.9 | cluster_1907 | -
r771: Histidinol-phosphatase | L-histidinol phosphate + H2O → L-histidinol + phosphate | cytoplasm | 3.1.3.15 | cluster_914 or cluster_942 | -
r773: Histidinol dehydrogenase | L-histidinol + 2 NAD(+) + H2O → L-histidine + 2 NADH | cytoplasm | 1.1.1.23 | cluster_1676 | -
r764: HNRNP arginine N-methyltransferase | L-histidine + S-adenosyl-L-methionine → N(pi)-methyl-L-histidine + S-adenosyl-L-homocysteine | cytoplasm | 2.1.1.- | cluster_2002 and cluster_2724 and cluster_6546 and cluster_3319 | -
r775: Histidine ammonia-lyase | L-histidine → NH3 + urocanate | cytoplasm | 4.3.1.3 | - | -
r776: Urocanate hydratase | H2O + urocanate → (S)-3-(5-oxo-4,5-dihydro-3H-imidazol-4-yl)propanoate | cytoplasm | 4.2.1.49 | - | -
r777: Imidazolonepropionase | H2O + (S)-3-(5-oxo-4,5-dihydro-3H-imidazol-4-yl)propanoate → N-formimidoyl-L-glutamate | cytoplasm | 3.5.2.7 | cluster_9296 or cluster_9302 | -
r779: Formimidoylglutamase | N-formimidoyl-L-glutamate + H2O → formamide + L-glutamate | cytoplasm | 3.5.3.8 | - | -
r780: Histidyl-tRNA synthetase | ATP + L-histidine + transfer RNA → AMP + L-histidyl-tRNA(His) + diphosphate | cytoplasm | 6.1.1.21 | cluster_286 | -
r769: Imidazoleglycerol-phosphate dehydratase | D-erythro-1-(imidazol-4-yl)glycerol 3-phosphate → 3-(imidazol-4-yl)-2-oxopropyl phosphate + H2O | cytoplasm | 4.2.1.19 | cluster_15131 | -